A KEGG organism pathway
Organism: Camelus dromedarius (Arabian camel) (Eukaryotes > Animals > Mammals > Artiodactyla)
Projected from a reference pathway through KEGG orthologs, so not all of it need apply to this organism.

Interactions and regulation (reference wiring, genes placed by orthology)
Key: -> activation, -| inhibition, => induced expression, =| repressed expression, --- binding, -+- dissociation, ..> indirect effect, -/- lost interaction, ... state change.
Acetylcholine -> CHRM3
CHRM3 -> 105087414 [GNAQ]
105087414 [GNAQ] -> PLCB2 group (PLCB2, PLCB1, PLCB4, PLCB3)
PLCB2 group -> D-myo-Inositol 1,4,5-trisphosphate
D-myo-Inositol 1,4,5-trisphosphate -> ITPR1/ITPR2/ITPR3
Diacylglycerol -> PLCB2 group; PRKCA/PRKCB/PRKCG
PRKCA/PRKCB/PRKCG -> EZR (phosphorylation)
EZR --- ACTB group (ACTB, ACTG1, 105104077 [ACTB_G1], 105105716 [ACTB_G1], 116150665 [ACTB_G1])
GAST -> CCKBR
CCKBR -> 105087414 [GNAQ]
Calcium cation -> CALM2 group (CALM2, CALML4, CALM1, CALM3, CALML6, CALML5)
CALM2 group -> CAMK2D group (CAMK2D, CAMK2B, CAMK2G, CAMK2A); MYLK4 group (MYLK4, MYLK, MYLK3, MYLK2)
SST -> SSTR2
SSTR2 -> GNAI3/GNAI2/GNAI1
GNAI3/GNAI2/GNAI1 -| ADCY1 group (ADCY1, ADCY2, ADCY3, ADCY4, ADCY5, ADCY6, ADCY7, ADCY8, ADCY9)
ADCY1 group -> 3',5'-Cyclic AMP
3',5'-Cyclic AMP -> PRKACB/PRKACA
3',5'-Cyclic AMP -> KCNE2/KCNQ1; KCNJ1 group (KCNJ1, KCNJ2, KCNJ10, KCNJ15, KCNJ16) (indirect effect)
PRKACB/PRKACA -> EZR (phosphorylation)
Histamine -> HRH2
HRH2 -> GNAS/105095655 [GNAS]
GNAS/105095655 [GNAS] -> ADCY1 group

Genes
MYLK4 (105086549): myosin light chain kinase family member 4 isoform X1 [K00907; EC 2.7.11.18]
MYLK (105090282): myosin light chain kinase, smooth muscle isoform X1 [K00907; EC 2.7.11.18]
MYLK3 (105091178): myosin light chain kinase 3 isoform X1 [K00907; EC 2.7.11.18]
MYLK2 (105100824): myosin light chain kinase 2, skeletal/cardiac muscle isoform X2 [K00907; EC 2.7.11.18]
ATP1A1 (105089616): sodium/potassium-transporting ATPase subunit alpha-1 [K01539; EC 7.2.2.13]
ATP1A3 (105090227): sodium/potassium-transporting ATPase subunit alpha-3 isoform X1 [K01539; EC 7.2.2.13]
ATP1A2 (105100141): sodium/potassium-transporting ATPase subunit alpha-2 isoform X1 [K01539; EC 7.2.2.13]
ATP1A4 (116147050): sodium/potassium-transporting ATPase subunit alpha-4 [K01539; EC 7.2.2.13]
ATP1B3 (105086324): sodium/potassium-transporting ATPase subunit beta-3 [K01540]
ATP1B1 (105092738): sodium/potassium-transporting ATPase subunit beta-1 [K01540]
ATP1B4 (105098894): protein ATP1B4 isoform X2 [K01540]
ATP1B2 (105103012): sodium/potassium-transporting ATPase subunit beta-2 [K01540]
ATP4A (105088096): potassium-transporting ATPase alpha chain 1 [K01542; EC 7.2.2.19]
ATP4B (105091347): potassium-transporting ATPase subunit beta isoform X1 [K01543; EC 7.2.2.19]
CALM2 (105092364): calmodulin-2 [K02183]
CALML4 (105093281): calmodulin-like protein 4 isoform X1 [K02183]
CALM1 (105096001): calmodulin-1 [K02183]
CALM3 (105104026): calmodulin-3 [K02183]
CALML6 (105105602): LOW QUALITY PROTEIN: calmodulin-like protein 6 [K02183]
CALML5 (116147086): calmodulin-like [K02183]
PRKCA (105092299): protein kinase C alpha type isoform X1 [K02677; EC 2.7.11.13]
CHRM3 (105088954): muscarinic acetylcholine receptor M3 [K04131]
HRH2 (105101939): histamine H2 receptor [K04150]
CCKBR (105097920): gastrin/cholecystokinin type B receptor isoform X1 [K04195]
SSTR2 (105085687): somatostatin receptor type 2 [K04218]
PRKACB (105095035): cAMP-dependent protein kinase catalytic subunit beta isoform X1 [K04345; EC 2.7.11.11]
PRKACA (105100776): cAMP-dependent protein kinase catalytic subunit alpha [K04345; EC 2.7.11.11]
CAMK2D (105089916): calcium/calmodulin-dependent protein kinase type II subunit delta isoform X8 [K04515; EC 2.7.11.17]
CAMK2B (105092345): calcium/calmodulin-dependent protein kinase type II subunit beta isoform X1 [K04515; EC 2.7.11.17]
CAMK2G (105092453): calcium/calmodulin-dependent protein kinase type II subunit gamma [K04515; EC 2.7.11.17]
CAMK2A (105098484): calcium/calmodulin-dependent protein kinase type II subunit alpha isoform X1 [K04515; EC 2.7.11.17]
GNAI3 (105085647): guanine nucleotide-binding protein G(i) subunit alpha [K04630]
GNAI2 (105087520): guanine nucleotide-binding protein G(i) subunit alpha-2 [K04630]
GNAI1 (105100375): guanine nucleotide-binding protein G(i) subunit alpha-1 [K04630]
105095655: neuroendocrine secretory protein 55 [K04632]
GNAS (105095656): LOW QUALITY PROTEIN: guanine nucleotide-binding protein G(s) subunit alpha isoforms XLas [K04632]
105087414: guanine nucleotide-binding protein G(q) subunit alpha isoform X1 [K04634]
KCNE2 (105089854): potassium voltage-gated channel Isk-related subfamily E member 2 [K04896]
KCNK2 (105099341): potassium channel subfamily K member 2 isoform X1 [K04913]
KCNK10 (105096758): potassium channel subfamily K member 10 [K04920]
KCNQ1 (105106340): potassium voltage-gated channel subfamily KQT member 1 isoform X1 [K04926]
ITPR1 (105093156): inositol 1,4,5-trisphosphate receptor type 1 isoform X2 [K04958]
ITPR2 (105102013): inositol 1,4,5-trisphosphate receptor type 2 [K04959]
ITPR3 (105101373): inositol 1,4,5-trisphosphate receptor type 3 isoform X1 [K04960]
KCNJ1 (105094271): potassium inwardly-rectifying channel subfamily J member 1 [K04995]
KCNJ2 (105085718): potassium inwardly-rectifying channel subfamily J member 2 [K04996]
KCNJ10 (105100143): potassium inwardly-rectifying channel subfamily J member 10 [K05003]
KCNJ15 (105105179): potassium inwardly-rectifying channel subfamily J member 15 [K05008]
KCNJ16 (105085693): potassium inwardly-rectifying channel subfamily J member 16 [K05009]
CFTR (105085325): cystic fibrosis transmembrane conductance regulator [K05031; EC 5.6.1.6]
SST (105085836): somatostatin [K05237]
105104077: actin-like [K05692]
ACTB (105104247): actin, cytoplasmic 1 [K05692]
105105716: actin, cytoplasmic 2 [K05692]
116150665: actin, cytoplasmic 1-like [K05692]
ACTG1 (116157849): LOW QUALITY PROTEIN: actin, cytoplasmic 2 [K05692]
SLC9A1 (105100703): sodium/hydrogen exchanger 1 [K05742]
PLCB2 (105096910): LOW QUALITY PROTEIN: 1-phosphatidylinositol 4,5-bisphosphate phosphodiesterase beta-2 [K05858; EC 3.1.4.11]
PLCB1 (105101292): 1-phosphatidylinositol 4,5-bisphosphate phosphodiesterase beta-1 isoform X1 [K05858; EC 3.1.4.11]
PLCB4 (105101500): 1-phosphatidylinositol 4,5-bisphosphate phosphodiesterase beta-4 isoform X1 [K05858; EC 3.1.4.11]
PLCB3 (105101545): 1-phosphatidylinositol 4,5-bisphosphate phosphodiesterase beta-3 isoform X4 [K05858; EC 3.1.4.11]
EZR (105103128): ezrin isoform X1 [K08007]
ADCY1 (105095715): adenylate cyclase type 1 [K08041; EC 4.6.1.1]
ADCY2 (105094039): LOW QUALITY PROTEIN: adenylate cyclase type 2 [K08042; EC 4.6.1.1]
ADCY3 (105100030): adenylate cyclase type 3 isoform X5 [K08043; EC 4.6.1.1]
ADCY4 (105102432): adenylate cyclase type 4 isoform X1 [K08044; EC 4.6.1.1]
ADCY5 (105090284): LOW QUALITY PROTEIN: adenylate cyclase type 5 [K08045; EC 4.6.1.1]
ADCY6 (105103816): adenylate cyclase type 6 isoform X1 [K08046; EC 4.6.1.1]
ADCY7 (105097528): adenylate cyclase type 7 isoform X1 [K08047; EC 4.6.1.1]
ADCY8 (105096450): adenylate cyclase type 8 isoform X2 [K08048; EC 4.6.1.1]
ADCY9 (105099828): adenylate cyclase type 9 [K08049; EC 4.6.1.1]
GAST (105094062): gastrin [K13768]
SLC4A2 (105105652): anion exchange protein 2 isoform X1 [K13855]
SLC9A4 (105099143): solute carrier family 9 (sodium/hydrogen exchanger), member 4 [K13961]
SLC26A7 (105085727): solute carrier family 26 (anion exchange transporter), member 7 [K13962]
CA2 (105088502): carbonic anhydrase 2 [K18245; EC 4.2.1.1]
PRKCB (105094833): protein kinase C beta type isoform X1 [K19662; EC 2.7.11.13]
PRKCG (105103265): protein kinase C gamma type [K19663; EC 2.7.11.13]

Name of this pathway: Gastric acid secretion - Camelus dromedarius (Arabian camel)
KEGG pathway cdk04971
Class: Organismal Systems > Digestive system
